Porphyrin metabolism - Neokomagataea tanensis
KEGG pathway ntn00860
Organism: Neokomagataea tanensis (Prokaryotes > Bacteria > Alphaproteobacteria > Neokomagataea)
The steps and any description are KEGG's general ones. This genome's genes are matched to them by orthology.
Class: Metabolism > Metabolism of cofactors and vitamins

## Heme biosynthesis, plants and bacteria, glutamate => heme (module M00121, partly present)
1) L-Glutamate => L-Glutamyl-tRNA(Glu). tRNA(Glu) + L-Glutamate + ATP <=> L-Glutamyl-tRNA(Glu) + Diphosphate + AMP (R05578, EC 6.1.1.17). Catalysed by glutamyl-tRNA synthetase: D5366_07145, D5366_07345.
2) L-Glutamyl-tRNA(Glu) => (S)-4-Amino-5-oxopentanoate. Reaction R04109. No gene is listed for this step.
3) (S)-4-Amino-5-oxopentanoate => 5-Aminolevulinate. Reaction R02272. No gene is listed for this step.
4) 5-Aminolevulinate => Porphobilinogen. 2 5-Aminolevulinate <=> Porphobilinogen + 2 H2O (R00036, EC 4.2.1.24). Catalysed by porphobilinogen synthase: hemB (D5366_10865).
5) Porphobilinogen => Hydroxymethylbilane. 4 Porphobilinogen + H2O <=> Hydroxymethylbilane + 4 Ammonia (R00084, EC 2.5.1.61). Catalysed by hydroxymethylbilane synthase: D5366_07990.
6) Hydroxymethylbilane => Uroporphyrinogen III. Hydroxymethylbilane <=> Uroporphyrinogen III + H2O (R03165, EC 4.2.1.75). Catalysed by uroporphyrinogen-III synthase: D5366_07995.
7) Uroporphyrinogen III => Coproporphyrinogen III. Uroporphyrinogen III <=> Coproporphyrinogen III + 4 CO2 (R03197, EC 4.1.1.37). Catalysed by uroporphyrinogen decarboxylase: D5366_04895.
8) Coproporphyrinogen III => Protoporphyrinogen IX. Coproporphyrinogen III + Oxygen <=> Protoporphyrinogen IX + 2 CO2 + 2 H2O (R03220, EC 1.3.3.3). Catalysed by coproporphyrinogen III oxidase: D5366_08035.
9) Protoporphyrinogen IX => Protoporphyrin. Protoporphyrinogen IX + 3 Acceptor <=> Protoporphyrin + 3 Reduced acceptor (R12605, EC 1.3.99.-). Catalysed by protoporphyrinogen IX oxidase: hemJ (D5366_04885).
10) Protoporphyrin => Heme. Protoporphyrin + Fe2+ <=> Heme + 2 H+ (R00310, EC 4.98.1.1). Catalysed by protoporphyrin/coproporphyrin ferrochelatase: D5366_04750.

## Siroheme biosynthesis, glutamyl-tRNA => siroheme (module M00846, partly present)
1) L-Glutamyl-tRNA(Glu) => (S)-4-Amino-5-oxopentanoate. Reaction R04109. No gene is listed for this step.
2) (S)-4-Amino-5-oxopentanoate => 5-Aminolevulinate. Reaction R02272. No gene is listed for this step.
3) 5-Aminolevulinate => Porphobilinogen. Reaction R00036 (hemB), as in step 4 of module M00121.
4) Porphobilinogen => Hydroxymethylbilane. Reaction R00084 (D5366_07990), as in step 5 of module M00121.
5) Hydroxymethylbilane => Uroporphyrinogen III. Reaction R03165 (D5366_07995), as in step 6 of module M00121.
6) Uroporphyrinogen III => Precorrin 2. 2 S-Adenosyl-L-methionine + Uroporphyrinogen III <=> 2 S-Adenosyl-L-homocysteine + Precorrin 2 (R03194, EC 2.1.1.107). Catalysed by uroporphyrin-III C-methyltransferase / precorrin-2 dehydrogenase / sirohydrochlorin ferrochelatase: cobA (D5366_07440).
7) Precorrin 2 => Sirohydrochlorin. Precorrin 2 + NAD+ <=> Sirohydrochlorin + NADH + H+ (R03947, EC 1.3.1.76). Catalysed by uroporphyrin-III C-methyltransferase / precorrin-2 dehydrogenase / sirohydrochlorin ferrochelatase: cobA.
8) Sirohydrochlorin => Siroheme. Siroheme + 2 H+ <=> Fe2+ + Sirohydrochlorin (R02864, EC 4.99.1.4). Catalysed by uroporphyrin-III C-methyltransferase / precorrin-2 dehydrogenase / sirohydrochlorin ferrochelatase: cobA.

## Further reactions
* Hydrogenobyrinate a,c diamide => Cob(II)yrinate a,c diamide. Hydrogenobyrinate a,c diamide + Cobalt ion + ATP + H2O <=> Cob(II)yrinate a,c diamide + Orthophosphate + ADP + H+ (R05227, EC 6.6.1.2). Catalysed by cobaltochelatase CobS: D5366_00270; cobaltochelatase CobT: D5366_00275.
* N1-(5-Phospho-alpha-D-ribosyl)-5,6-dimethylbenzimidazole => alpha-Ribazole. N1-(5-Phospho-alpha-D-ribosyl)-5,6-dimethylbenzimidazole + H2O <=> alpha-Ribazole + Orthophosphate (R04594, EC 3.1.3.73). Catalysed by alpha-ribazole phosphatase: D5366_09670, D5366_08415.
* Coproporphyrin III => Fe-coproporphyrin III. Fe-coproporphyrin III + 2 H+ <=> Coproporphyrin III + Fe2+ (R11329, EC 4.99.1.9). Catalysed by protoporphyrin/coproporphyrin ferrochelatase: D5366_04750.
* Glycine => 5-Aminolevulinate. Succinyl-CoA + Glycine <=> 5-Aminolevulinate + CoA + CO2 (R00830, EC 2.3.1.37). Catalysed by 5-aminolevulinate synthase: hemA (D5366_02740).
* Uroporphyrinogen I => Coproporphyrinogen I. Uroporphyrinogen I <=> Coproporphyrinogen I + 4 CO2 (R04972, EC 4.1.1.37). Catalysed by uroporphyrinogen decarboxylase: D5366_04895.
* Fe2+ => Fe3+. Oxygen + 4 Fe2+ + 4 H+ <=> 4 Fe3+ + 2 H2O (R00078, EC 1.16.3.1). Catalysed by bacterioferritin: bfr (D5366_08885).
* Heme => Heme O. Heme + H2O + trans,trans-Farnesyl diphosphate <=> Heme O + Diphosphate (R07411, EC 2.5.1.141). Catalysed by heme o synthase: D5366_07895.
